L-cysteine biosynthesis in Pandoraea oxalativorans

Class: Amino-acid biosynthesis. Proteins placed by automatic annotation (unreviewed entries).

Sub-pathway: L-cysteine from L-serine
Step 2 of 2: cysteine synthase (EC 2.5.1.47). Genes: MB84_10830 (A0A0E3YCN4)
  O-acetyl-L-serine + hydrogen sulfide = L-cysteine + acetate [RHEA:14829]
